MapMan bin: RNA processing > pre-mRNA splicing > U2-type-intron-specific major spliceosome > U1 small nuclear ribonucleoprotein particle (snRNP) > accessory protein activities > pre-mRNA-processing protein (LUC7)
Species: Olea europaea
Database: MapMan bin assignment (PLAZA 5.0)
Identifier: 16.2.1.1.5.2
Parent bin: RNA processing > pre-mRNA splicing > U2-type-intron-specific major spliceosome > U1 small nuclear ribonucleoprotein particle (snRNP) > accessory protein activities

Genes assigned to this bin (5):
Oeu006946.1, Oeu028185.1, Oeu034779.1, Oeu035954.1, Oeu064498.2
